monolignol glucosides biosynthesis

Organism: Zea mays CML69
Source: MaizeGDB_E2P2_CML69 E2P2 pathway table (computationally predicted pathway/genome database)

Identifier: PWY-83
Pathway class: Lignin Biosynthesis; Metabolic Clusters
Evidence in the reference record: author statement, experimental
References: PMID 11042211, 10973093, 5593877, 4731963, 11430981, 10853, 6210530, 15907484, 11430982, 9211851

Summary (from the reference record of this pathway):
General background: In terms of both frequency and magnitude of plant biomass accumulation, the transfer of the glycosyl moiety is one of the most important biochemical reactions known. Two-thirds of the biosphere`s carbon existing as carbohydrates is due to this kind of reaction. Transfer of the glycosyl moiety from sugar nucleotides to a large number and molecular diversity of acceptors is catalyzed by glycosyltransferases. Glucosyltransferases as one subclass of glycosyltransferases are involved in the glucosylation of a broad variety of secondary plant metabolites, amongst them monolignols involved in the metabolic sequence of lignin biosynthesis. Modifying enzymes such as the multigene family of glucosyltransferases contribute to the plasticity of metabolism where corresponding products are either involved in a particular biosynthetic route or may act as gateways into different metabolic pathways [PMID 11042211] [PMID 10973093]. The presence and significance to lignification of glucosylated cinnamyl alcohols in the cambium of woody plants were emphasized several decades ago by Freudenberg [PMID 5593877]. Although glucosyltransferases in general may cover a broad substrate spectrum it has been demonstrated that certain glucosyltransferases exhibit a rather strict specificity towards their substrates [PMID 4731963] [PMID 11430981] [PMID 15907484]. About the pathway: The most prominent monolignol glucoside accumulating in a variety of plants is the 4-O-β-D-glucopyranoside of trans-coniferyl alcohol, i.e. coniferin (coniferin metabolism). The enzyme catalyzing the formation of coniferin has been purified from different plant sources [PMID 10853] and appears to be most active in developing xylem of gymnosperms [PMID 6210530] [PMID 11430981]. The UDPG:coniferyl alcohol glucosyltransferase (CAGT) also glucosylates sinapyl alcohol with high efficiency in pine cambium and cell cultures of Forsythia and Rosa spec. [PMID 10853]. In addition, coniferyl and sinapyl aldehydes have been converted with comparable catalytic efficiency [PMID 6210530] [PMID 11430981] [PMID 10853]. Recent investigation of the multigene family encoding enzymes conjugating lignin monomers in Arabidopsis thaliana [PMID 15907484] revealed a single gene expressing a CAGT highly specific for coniferyl and sinapyl aldehydes. The recombinant expressed enzyme significantly differs from the other members of this gene family with regard to substrate preference as they specifically encode enzymes for the glucosylation of the monolignol alcohols. These findings confirm the long assumed incorporation of aldehydic components into lignin because the phloroglucinol-HCl lignin specific dye reaction depends on the presence of aldehyde groups. Additionally, it has been demonstrated that dihydroconiferyl alcohol, a monomer isolated from developing xylem of Pinus contorta but usually not regarded as an important component of the lignin biosynthetic pathway had also been converted into the 4-O-β-D-glucopyranoside[PMID 11430981]. Moreover, the catalytic activity for the formation of dihydroconiferyl alcohol has been found in the microsomal fraction of developing pine xylem [PMID 11430982]. In addition, this rare monolignol has been determined as a major component in lignin of a mutant loblolly pine accounting for around 30% per unit [PMID 9211851] emphasizing the metabolic plasticity of monomeric components involved in lignin biosynthesis.

Reaction steps:
1. UDP-α-D-glucose + dihydroconiferyl alcohol => H+ + dihydroconiferyl alcohol glucoside + UDP (EC 2.4.1; RXN-95)
   no enzyme is linked to this step in the database
2. UDP-α-D-glucose + sinapaldehyde => H+ + sinapaldehyde glucoside + UDP (EC 2.4.1; RXN-92)
   no enzyme is linked to this step in the database
3. UDP-α-D-glucose + coniferaldehyde => H+ + coniferaldehyde glucoside + UDP (EC 2.4.1; RXN-91)
   no enzyme is linked to this step in the database
4. UDP-α-D-glucose + sinapyl alcohol => H+ + syringin + UDP (EC 2.4.1.111; RXN-90)
   enzyme: coniferyl-alcohol glucosyltransferase, encoded by Zm00020ab057560, Zm00020ab071830, Zm00020ab160620, Zm00020ab357770

Genes (4): Zm00020ab057560, Zm00020ab071830, Zm00020ab160620, Zm00020ab357770
